Organism: Malus domestica
Source: MapMan bin assignment (PLAZA 5.0)

Genes assigned to this bin (1):
- MD09G1279600

MapMan bin: Cell wall organisation > hemicellulose > xyloglucan > modification and degradation > xyloglucan O-acetyltransferase (AXY9)
Identifier: 21.2.1.2.1
Parent bin: Cell wall organisation > hemicellulose > xyloglucan > modification and degradation
